Organism: Roseateles asaccharophilus. Proteins placed by automatic annotation (unreviewed entries).

Member: cysteine desulfurase (EC 2.8.1.7). Genes: iscS (DFR39_104274, A0A4R6N3I5)
  (sulfur carrier)-H + L-cysteine = (sulfur carrier)-SH + L-alanine [RHEA:43892]

Pathway: iron-sulfur cluster biosynthesis (cofactor biosynthesis) in Roseateles asaccharophilus.
